GDP-L-fucose biosynthesis via de novo pathway in Sulfurimonas marina

Class: Nucleotide-sugar biosynthesis. Proteins placed by automatic annotation (unreviewed entries).

Sub-pathway: GDP-L-fucose from GDP-alpha-D-mannose
Step 2 of 2: GDP-L-fucose synthase (EC 1.1.1.271). Genes: fcl (FJR03_06790, A0A7M1AVM1)
  GDP-beta-L-fucose + NADP(+) = GDP-4-dehydro-alpha-D-rhamnose + NADPH + H(+) [RHEA:18885]
